Ascorbate and aldarate metabolism - Leminorella richardii
KEGG pathway lri00053
Organism: Leminorella richardii (Prokaryotes > Bacteria > Enterobacteria > Leminorella)
Genes are placed on KEGG's reference pathway by orthology. The organism may not use every step.
Class: Metabolism > Carbohydrate metabolism

Reactions:
L-Ribulose 5-phosphate <=> D-Xylulose 5-phosphate (R05850, EC 5.1.3.4). Catalysed by L-ribulose-5-phosphate 4-epimerase: araD (NCTC12151_02341).
D-Glucarate <=> 5-Dehydro-4-deoxy-D-glucarate. D-Glucarate <=> 5-Dehydro-4-deoxy-D-glucarate + H2O (R02752, EC 4.2.1.40). Catalysed by glucarate dehydratase: gudD (NCTC12151_02557).
5-Dehydro-4-deoxy-D-glucarate <=> 2-Hydroxy-3-oxopropanoate + Pyruvate. 5-Dehydro-4-deoxy-D-glucarate <=> Pyruvate + 2-Hydroxy-3-oxopropanoate (R02754, EC 4.1.2.20). Catalysed by 2-dehydro-3-deoxyglucarate aldolase: garL (NCTC12151_02556).
2-Hydroxy-3-oxopropanoate + Pyruvate <=> 2-Dehydro-3-deoxy-D-glucarate (R03277, EC 4.1.2.20). Catalysed by 2-dehydro-3-deoxyglucarate aldolase: garL.
D-Glucarate <=> 2-Dehydro-3-deoxy-D-glucarate. D-Glucarate <=> 2-Dehydro-3-deoxy-D-glucarate + H2O (R08056, EC 4.2.1.40). Catalysed by glucarate dehydratase: gudD.
L-Galactonate => D-Tagaturonate. L-Galactonate + NAD+ <=> D-Tagaturonate + NADH + H+ (R12146, EC 1.1.1.414). Catalysed by L-galactonate 5-dehydrogenase: tdh (NCTC12151_02880).
D-Galactarate <=> 5-Dehydro-4-deoxy-D-glucarate. D-Galactarate <=> 5-Dehydro-4-deoxy-D-glucarate + H2O (R05608, EC 4.2.1.42). Catalysed by galactarate dehydratase: garD_2 (NCTC12151_02560).
